MapMan bin: Solute transport > carrier-mediated transport > IT superfamily > DASS family
Species: Solanum tuberosum
Database: MapMan bin assignment (PLAZA 5.0)
Identifier: 24.2.7.1
Parent bin: Solute transport > carrier-mediated transport > IT superfamily
Child terms with annotated genes: Solute transport > carrier-mediated transport > IT superfamily > DASS family > di-/tricarboxylate transporter (TDT) (1); Solute transport > carrier-mediated transport > IT superfamily > DASS family > dicarboxylate:malate antiporter (DIT) (4)

Solute transport > carrier-mediated transport > IT superfamily > DASS family > di-/tricarboxylate transporter (TDT) (1):
LOC102594902

Solute transport > carrier-mediated transport > IT superfamily > DASS family > dicarboxylate:malate antiporter (DIT) (4):
LOC102600931, LOC102585841, PGSC0003DMG400006797, LOC102598440
